Pathway: Butanoate metabolism - Australozyma saopauloensis
KEGG pathway asau00650
Organism: Australozyma saopauloensis (Eukaryotes > Fungi > Ascomycetes > Pichiomycetes)
Derived from the reference map by orthology, which does not show that the pathway is active here.
Class: Metabolism > Carbohydrate metabolism

[GABA (gamma-Aminobutyrate) shunt (module M00027, complete in this genome)]
Step 1: L-Glutamate => 4-Aminobutanoate. L-Glutamate <=> 4-Aminobutanoate + CO2 (R00261, EC 4.1.1.15). Catalysed by glutamate decarboxylase: GAD1 (88172320).
Step 2: 4-Aminobutanoate <=> Succinate semialdehyde. 4-Aminobutanoate + 2-Oxoglutarate <=> Succinate semialdehyde + L-Glutamate (R01648, EC 2.6.1.19). Catalysed by 4-aminobutyrate aminotransferase / (S)-3-amino-2-methylpropionate transaminase: UGA11 (88172227), UGA1 (88174594).
Step 3: Succinate semialdehyde => Succinate. Succinate semialdehyde + NAD+ + H2O <=> Succinate + NADH + H+ (R00713, EC 1.2.1.16). Catalysed by succinate-semialdehyde dehydrogenase / glutarate-semialdehyde dehydrogenase: UGA2 (88171304), PUMCH_004448 (88175508). Alternatively: Succinate semialdehyde + NADP+ + H2O <=> Succinate + NADPH + H+ (R00714, EC 1.2.1.16, 1.2.1.79). Catalysed by succinate-semialdehyde dehydrogenase / glutarate-semialdehyde dehydrogenase: UGA2, PUMCH_004448.

[Further reactions]
  Acetyl-CoA <=> Acetoacetyl-CoA. 2 Acetyl-CoA <=> CoA + Acetoacetyl-CoA (R00238, EC 2.3.1.9). Catalysed by acetyl-CoA C-acetyltransferase: ERG10 (88175457).
  Acetoacetyl-CoA + Acetyl-CoA => (S)-3-Hydroxy-3-methylglutaryl-CoA. (S)-3-Hydroxy-3-methylglutaryl-CoA + CoA <=> Acetyl-CoA + H2O + Acetoacetyl-CoA (R01978, EC 2.3.3.10). Catalysed by hydroxymethylglutaryl-CoA synthase: ERG13 (88175186).
  Pyruvate => (S)-2-Acetolactate. (S)-2-Acetolactate + CO2 <=> 2 Pyruvate (R00226, EC 2.2.1.6). Catalysed by acetolactate synthase I/II/III large subunit: ILV2 (88175336); acetolactate synthase I/III small subunit: ILV6 (88172717).
  2-Oxoglutarate => 2-Hydroxyglutarate. 2-Hydroxyglutarate + FAD <=> 2-Oxoglutarate + FADH2 (R03534, EC 1.1.99.2). Catalysed by 2-hydroxyglutarate dehydrogenase: PUMCH_003264 (88174328).

[Modules complete in this genome]
  GABA (gamma-Aminobutyrate) shunt (M00027)
